# Selenocompound metabolism - Alicyclobacillus sp. SO9
KEGG pathway alic00450
Organism: Alicyclobacillus sp. SO9 (Prokaryotes > Bacteria > Bacilli > Alicyclobacillus)
Derived from the reference map by orthology, which does not show that the pathway is active here.
Only part of this genome's gene assignments is listed here.
Class: Metabolism > Metabolism of other amino acids

[Reactions]
  L-Selenocysteine => L-Alanine + Hydrogen selenide. L-Selenocysteine + Reduced acceptor <=> Hydrogen selenide + L-Alanine + Acceptor (R03599, EC 4.4.1.16). Catalysed by cysteine desulfurase / selenocysteine lyase: GI364_07635.
  Hydrogen selenide => Selenophosphoric acid. ATP + Hydrogen selenide + H2O <=> AMP + Selenophosphoric acid + Orthophosphate (R03595, EC 2.7.9.3). Catalysed by selenide, water dikinase: selD (GI364_17910).
  Selenate => Adenylyl selenate. ATP + Selenate <=> Diphosphate + Adenylyl selenate (R04929, EC 2.7.7.4). Catalysed by sulfate adenylyltransferase: sat (GI364_01410), sat (GI364_14165).
  L-Selenocysteine => L-Selenocystathionine. O-Phosphorylhomoserine + L-Selenocysteine <=> L-Selenocystathionine + Orthophosphate (R04944, EC 2.5.1.48). Catalysed by cystathionine gamma-synthase: GI364_00435.
  L-Selenocystathionine => Selenohomocysteine. L-Selenocystathionine + H2O <=> Selenohomocysteine + Ammonia + Pyruvate (R04941, EC 4.4.1.13). Catalysed by cysteine-S-conjugate beta-lyase: GI364_07690.
  Selenohomocysteine => L-Selenomethionine. Selenohomocysteine + 5-Methyltetrahydropteroyltri-L-glutamate <=> L-Selenomethionine + Tetrahydropteroyltri-L-glutamate (R09365, EC 2.1.1.13). Catalysed by 5-methyltetrahydrofolate--homocysteine methyltransferase: metH (GI364_11750).
  L-Selenomethionine => Selenomethionyl-tRNA(Met). ATP + L-Selenomethionine + tRNA(Met) <=> AMP + Diphosphate + Selenomethionyl-tRNA(Met) (R04773, EC 6.1.1.10). Catalysed by methionyl-tRNA synthetase: metG (GI364_02480).
  L-Selenocysteine => L-Selenocystathionine. O-Succinyl-L-homoserine + L-Selenocysteine <=> L-Selenocystathionine + Succinate (R04946, EC 2.5.1.48). Catalysed by cystathionine gamma-synthase: GI364_00435.
